L-cysteine biosynthesis in Inhella inkyongensis

Class: Amino-acid biosynthesis. Proteins placed by automatic annotation (unreviewed entries).

Sub-pathway: L-cysteine from L-serine
Step 2 of 2: cysteine synthase (EC 2.5.1.47). Genes: HNQ51_000407 (A0A840S2P5), HNQ51_002612 (A0A840S6H4)
  O-acetyl-L-serine + hydrogen sulfide = L-cysteine + acetate [RHEA:14829]
